L-tryptophan biosynthesis in Bradymonas sediminis

Class: Amino-acid biosynthesis. Proteins placed by automatic annotation (unreviewed entries).

Sub-pathway: L-tryptophan from chorismate
Step 5 of 5: tryptophan synthase (EC 4.2.1.20). Genes: trpB (DN745_03580, A0A2Z4FI46), trpA (DN745_06110, A0A2Z4FJP1)
  (1S,2R)-1-C-(indol-3-yl)glycerol 3-phosphate + L-serine = D-glyceraldehyde 3-phosphate + L-tryptophan + H2O [RHEA:10532]
